One subsystem of EMBL GEMs Bradyrhizobium lablabi GAS499, a genome-scale metabolic model of Bradyrhizobium lablabi GAS499: 16 reactions and 21 genes.
The model file names no subsystems; reactions are grouped by the subsystem or pathway that their identifiers have in BiGG, VMH, KEGG or MetaCyc, so a group may be only a fragment of its pathway.

- S-Adenosyl-L-homocysteine + H2O ⇌ Adenosine + L-Homocysteine in the cytosol. Adenosylhomocysteinase (EC 3.3.1.1), encoded by WP_079543323.1.
- 5-Methyltetrahydrofolate + L-Homocysteine → H+ + L-Methionine + 5,6,7,8-Tetrahydrofolate in the cytosol. Methionine synthase (EC 2.1.1.13), encoded by WP_079543319.1 or WP_079544999.1.
- ATP + H2O + L-Methionine → S-Adenosyl-L-methionine + Phosphate + Diphosphate in the cytosol. Methionine adenosyltransferase (EC 2.5.1.6), encoded by WP_079543322.1.
- H2O + L-Methionine → 2-Oxobutanoate + Ammonium + Methanethiol in the cytosol. Methionine g lyase (EC 4.4.1.11), encoded by WP_079541896.1.
- Hydrogen peroxide + L-Methionine → H2O + L-Methionine Sulfoxide in the cytosol. Methionine oxidation (spontaneous), spontaneous (no gene).
- L-Methionine Sulfoxide + Reduced thioredoxin → H2O + L-Methionine + Oxidized thioredoxin in the cytosol. L-methionine-S-oxide reductase (EC 1.8.4.14), encoded by WP_079542788.1 or WP_079542789.1 or (WP_079540103.1 and WP_079540267.1) or (WP_079540103.1 and WP_079540545.1).
- Hydrogen peroxide + L-Methionine → H2O + L-methionine-R-sulfoxide in the cytosol. Methionine oxidation 2 (spontaneous), spontaneous (no gene).
- L-methionine-R-sulfoxide + Reduced thioredoxin → H2O + L-Methionine + Oxidized thioredoxin in the cytosol. L-methionine-R-sulfoxide reductase (EC 1.8.4.14), encoded by WP_079542788.1 or (WP_079540267.1 and WP_079542788.1) or (WP_079540545.1 and WP_079542788.1).
- 5-Methyltetrahydrofolate + L-Homocysteine → L-Methionine + 5,6,7,8-Tetrahydrofolate in the cytosol. METS (EC 2.1.1.13), encoded by WP_079544999.1.
- S-Adenosyl-L-homocysteine + H2O → Adenine + S-Ribosyl-L-homocysteine in the cytosol. S-adenosylhomocysteine nucleosidase (EC 3.2.2.9), encoded by WP_079537979.1.
- Acetyl-CoA + L-Homoserine ⇌ CoA + O Acetyl L homoserine in the cytosol. Homoserine O trans acetylase (EC 2.3.1.31), encoded by WP_079540154.1 or WP_079541055.1 or WP_079541329.1 or WP_079542794.1 or WP_079542993.1 or (WP_079542402.1 and WP_079542403.1).
- Hydrogen sulfide + O Acetyl L homoserine → Acetate + H+ + L-Homocysteine in the cytosol. O acetylhomoserine  thiol  lyase (EC 2.5.1.49), encoded by WP_079541331.1 or WP_079542794.1 or WP_079544228.1.
- L-Homoserine + Succinyl-CoA → CoA + O-Succinyl-L-homoserine in the cytosol. Homoserine O-succinyltransferase (EC 2.3.1.46), encoded by WP_079541329.1.
- L-Cysteine + O-Succinyl-L-homoserine → L-Cystathionine + H+ + Succinate in the cytosol. O-succinylhomoserine lyase (L-cysteine) (EC 2.5.1.48), encoded by WP_079544228.1.
- L-Cystathionine + H2O → L-Homocysteine + Ammonium + Pyruvate in the cytosol. Cystathionine b-lyase (EC 4.4.1.8), encoded by WP_079536056.1 or WP_079542794.1.
- Hydrogen sulfide + O-Succinyl-L-homoserine → H+ + L-Homocysteine + Succinate in the cytosol. O-succinylhomoserine lyase (H2S) (EC 2.5.1.48), encoded by WP_079542794.1.

Subsystem: Methionine Metabolism